Organism: Cucumis sativus L.
Source: MapMan bin assignment (PLAZA 5.0)

Genes assigned to this bin (1):
- CsaV3_7G027190

MapMan bin: RNA biosynthesis > RNA polymerase II-dependent transcription > RNA polymerase-II assembly and nuclear import > nuclear import factor (GPN3)
Identifier: 15.3.1.5
Parent bin: RNA biosynthesis > RNA polymerase II-dependent transcription > RNA polymerase-II assembly and nuclear import
